Organism: Alicyclobacillus vulcanalis. Proteins placed by automatic annotation (unreviewed entries).

Sub-pathway: L-methionine from S-methyl-5-thio-alpha-D-ribose 1-phosphate
Step 1 of 6: S-methyl-5-thioribose-1-phosphate isomerase (EC 5.3.1.23). Genes: mtnA (SAMN05421799_10870, A0A1N7NEY5)
  5-(methylsulfanyl)-alpha-D-ribose 1-phosphate = 5-(methylsulfanyl)-D-ribulose 1-phosphate [RHEA:19989]
Step 2 of 6: methylthioribulose 1-phosphate dehydratase (EC 4.2.1.109). Genes: mtnB (SAMN05421799_10593, A0A1N7MEX3)
  5-(methylsulfanyl)-D-ribulose 1-phosphate = 5-methylsulfanyl-2,3-dioxopentyl phosphate + H2O [RHEA:15549]
Step 5 of 6: acireductone dioxygenase (Fe(2+)-requiring) (EC 1.13.11.54); acireductone dioxygenase (Ni(2+)-requiring) (EC 1.13.11.53). Genes: mtnD (SAMN05421799_10590, A0A1N7MEK1)
  1,2-dihydroxy-5-(methylsulfanyl)pent-1-en-3-one + O2 = 4-methylsulfanyl-2-oxobutanoate + formate + 2 H(+) [RHEA:24504]
  1,2-dihydroxy-5-(methylsulfanyl)pent-1-en-3-one + O2 = 3-(methylsulfanyl)propanoate + CO + formate + 2 H(+) [RHEA:14161]

Pathway: L-methionine biosynthesis via salvage pathway (amino-acid biosynthesis) in Alicyclobacillus vulcanalis.
